# External stimuli response > symbiont > symbiosis signalling pathway

Organism: Secale cereale
Source: MapMan bin assignment (PLAZA 5.0)

External stimuli response > symbiont > symbiosis signalling pathway > LysM receptor kinase (NFR1/LYK3) (3):
- GWHGASIY022896
- GWHGASIY031605
- GWHGASIY031612

External stimuli response > symbiont > symbiosis signalling pathway > symbiosis factor (VAPYRIN) (2):
GWHGASIY018100, GWHGASIY009188

External stimuli response > symbiont > symbiosis signalling pathway > infection-specific kinase (RINRK) (1):
GWHGASIY026017

External stimuli response > symbiont > symbiosis signalling pathway > calcium cation channel (DMI1/Pollux/Castor) (4):
GWHGASIY001682, GWHGASIY036995, GWHGASIY016833, GWHGASIY005095

External stimuli response > symbiont > symbiosis signalling pathway > CCaMK-IPD3 kinase complex (3):
GWHGASIY031643, GWHGASIY022618, GWHGASIY003998

External stimuli response > symbiont > symbiosis signalling pathway > NSP1-NSP2 nodulation initiation complex (2):
GWHGASIY038457, GWHGASIY010799

External stimuli response > symbiont > symbiosis signalling pathway > transcription factor (ERN1) (6):
- GWHGASIY007631
- GWHGASIY018934
- GWHGASIY018948
- GWHGASIY024715
- GWHGASIY027367
- GWHGASIY034062

External stimuli response > symbiont > symbiosis signalling pathway > transcription factor (NIN) (10):
- GWHGASIY014544
- GWHGASIY006863
- GWHGASIY030961
- GWHGASIY030962
- GWHGASIY033992
- GWHGASIY027775
- GWHGASIY009649
- GWHGASIY009641
- GWHGASIY029782
- GWHGASIY008480

External stimuli response > symbiont > symbiosis signalling pathway > ubiquitin E3 ligase (CERBERUS/LIN) (1):
GWHGASIY014487

Identifier: 26.10.1
Parent bin: External stimuli response > symbiont
Child terms with annotated genes: External stimuli response > symbiont > symbiosis signalling pathway > LysM receptor kinase (NFR1/LYK3) (3); External stimuli response > symbiont > symbiosis signalling pathway > symbiosis factor (VAPYRIN) (2); External stimuli response > symbiont > symbiosis signalling pathway > infection-specific kinase (RINRK) (1); External stimuli response > symbiont > symbiosis signalling pathway > calcium cation channel (DMI1/Pollux/Castor) (4); External stimuli response > symbiont > symbiosis signalling pathway > CCaMK-IPD3 kinase complex (3); External stimuli response > symbiont > symbiosis signalling pathway > NSP1-NSP2 nodulation initiation complex (2); External stimuli response > symbiont > symbiosis signalling pathway > transcription factor (ERN1) (6); External stimuli response > symbiont > symbiosis signalling pathway > transcription factor (NIN) (10); External stimuli response > symbiont > symbiosis signalling pathway > ubiquitin E3 ligase (CERBERUS/LIN) (1)
